Organism: Vaccinium macrocarpon
Source: MapMan bin assignment (PLAZA 5.0)

Genes assigned to this bin (1):
- vmacro18037

MapMan bin: Cytoskeleton organisation > microfilament network > actin polymerisation > SCAR/WAVE ARP2/3-activating complex > component BRK1
Identifier: 20.2.2.2.3
Parent bin: Cytoskeleton organisation > microfilament network > actin polymerisation > SCAR/WAVE ARP2/3-activating complex
